# Protein modification > glycosylation > N-linked glycosylation > dolichol-phosphate-linked oligosaccharide precursor assembly > alpha-1,2-mannosyltransferase (ALG9)

Organism: Cenchrus purpureus
Source: MapMan bin assignment (PLAZA 5.0)

Genes assigned to this bin (4):
- GWHGAORA034096
- GWHGAORA034063
- GWHGAORA040839
- GWHGAORA040904

Identifier: 18.1.1.4.8
Parent bin: Protein modification > glycosylation > N-linked glycosylation > dolichol-phosphate-linked oligosaccharide precursor assembly
